Sulfur metabolism in Hyunsoonleella jejuensis DSM 21035
Subsystem of EMBL GEMs Hyunsoonleella jejuensis DSM 21035, a genome-scale metabolic model of Hyunsoonleella jejuensis DSM 21035. It holds 3 reactions.
The model file names no subsystems; reactions are grouped by the subsystem or pathway that their identifiers have in BiGG, VMH, KEGG or MetaCyc, so a group may be only a fragment of its pathway.

1. Sulfite reductase (menaquinol) periplasmic
   3 Menaquinol 8 [cytosol] + 2 H+ [periplasm] + Sulfite [periplasm] -> 3 Menaquinone 8 [cytosol] + 3 H2O [periplasm] + Hydrogen sulfide [periplasm]

2. Thiosulfate Reductase, EC 2.8.1.3
   2 Reduced glutathione + Thiosulfate <-> Oxidized glutathione + Hydrogen sulfide + Sulfite  (cytosol)

3. Sulfite reductase (ferredoxin dependent)
   8 H+ + Sulfite + 3 Ferredoxin (reduced form 4:2) -> 3 H2O + Hydrogen sulfide + 3 Ferredoxin (oxidized form 4:2)  (cytosol)